Lipoic acid metabolism - Natronomonas halophila
KEGG pathway nho00785
Organism: Natronomonas halophila (Prokaryotes > Archaea > Methanobacteriota > Natronomonas)
Projected from a reference pathway through KEGG orthologs, so not all of it need apply to this organism.
Only part of this genome's gene assignments is listed here.
Class: Metabolism > Metabolism of cofactors and vitamins

[Pyruvate oxidation, pyruvate => acetyl-CoA (module M00307, complete in this genome)]
Step 1: Pyruvate + Thiamin diphosphate => 2-(alpha-Hydroxyethyl)thiamine diphosphate. Pyruvate + Thiamin diphosphate <=> 2-(alpha-Hydroxyethyl)thiamine diphosphate + CO2 (R00014, EC 1.2.4.1). Catalysed by pyruvate dehydrogenase E1 component subunit alpha: pdhA (HWV23_11215); pyruvate dehydrogenase E1 component subunit beta: HWV23_11210.
Step 2: 2-(alpha-Hydroxyethyl)thiamine diphosphate + Enzyme N6-(lipoyl)lysine <=> [Dihydrolipoyllysine-residue acetyltransferase] S-acetyldihydrolipoyllysine + Thiamin diphosphate (R03270, EC 1.2.4.1). Catalysed by pyruvate dehydrogenase E1 component subunit alpha: pdhA; pyruvate dehydrogenase E1 component subunit beta: HWV23_11210.
Step 3: [Dihydrolipoyllysine-residue acetyltransferase] S-acetyldihydrolipoyllysine => Acetyl-CoA + Enzyme N6-(dihydrolipoyl)lysine. Acetyl-CoA + Enzyme N6-(dihydrolipoyl)lysine <=> CoA + [Dihydrolipoyllysine-residue acetyltransferase] S-acetyldihydrolipoyllysine (R02569, EC 2.3.1.12). Catalysed by pyruvate dehydrogenase E2 component (dihydrolipoyllysine-residue acetyltransferase): HWV23_11205.
Alternative to steps 1-3: Pyruvate => Acetyl-CoA. Pyruvate + CoA + NAD+ <=> Acetyl-CoA + CO2 + NADH + H+ (R00209, EC 1.2.1.104). Catalysed by pyruvate dehydrogenase E1 component subunit alpha: pdhA; pyruvate dehydrogenase E1 component subunit beta: HWV23_11210; dihydrolipoyl dehydrogenase: lpdA (HWV23_09575); pyruvate dehydrogenase E2 component (dihydrolipoyllysine-residue acetyltransferase): HWV23_11205. Alternatively: 2 Reduced ferredoxin + Acetyl-CoA + CO2 + 2 H+ <=> 2 Oxidized ferredoxin + Pyruvate + CoA (R01196, EC 1.2.7.1). Catalysed by pyruvate ferredoxin oxidoreductase alpha subunit: HWV23_04715; pyruvate ferredoxin oxidoreductase beta subunit: HWV23_04710.
Step 4: Enzyme N6-(dihydrolipoyl)lysine <=> Enzyme N6-(lipoyl)lysine. Enzyme N6-(dihydrolipoyl)lysine + NAD+ <=> Enzyme N6-(lipoyl)lysine + NADH + H+ (R07618, EC 1.8.1.4). Catalysed by dihydrolipoyl dehydrogenase: lpdA.

[Glycine cleavage system (module M00621, partly present)]
Step 1: Glycine + Lipoylprotein <=> [Protein]-S8-aminomethyldihydrolipoyllysine + CO2 (R03425, EC 1.4.4.2). Catalysed by glycine cleavage system P protein (glycine dehydrogenase) subunit 1: gcvPA (HWV23_03925); glycine cleavage system P protein (glycine dehydrogenase) subunit 2: gcvPB (HWV23_03920).
Step 2: [Protein]-S8-aminomethyldihydrolipoyllysine + Tetrahydrofolate <=> Dihydrolipoylprotein + 5,10-Methylenetetrahydrofolate + Ammonia. Reaction R04125.
Step 3: Dihydrolipoylprotein <=> Lipoylprotein. Dihydrolipoylprotein + NAD+ <=> Lipoylprotein + NADH + H+ (R03815, EC 1.8.1.4). Catalysed by dihydrolipoyl dehydrogenase: lpdA.
Step 4: From the substrate of step 2: Glycine + Tetrahydrofolate => Ammonia + 5,10-Methylenetetrahydrofolate. Glycine + Tetrahydrofolate + NAD+ <=> 5,10-Methylenetetrahydrofolate + Ammonia + CO2 + NADH + H+ (R01221, EC 1.4.1.27). Catalysed by glycine cleavage system P protein (glycine dehydrogenase) subunit 1: gcvPA; glycine cleavage system P protein (glycine dehydrogenase) subunit 2: gcvPB; dihydrolipoyl dehydrogenase: lpdA; glycine cleavage system H protein: gcvH (HWV23_16720).

[Lipoic acid biosynthesis, plants and bacteria, octanoyl-ACP => dihydrolipoyl-E2/H (module M00881, partly present)]
Step 1: Octanoyl-[acp] => [Lipoyl-carrier protein E2]-N6-octanoyl-L-lysine. Reaction R12427.
Step 2: [Lipoyl-carrier protein E2]-N6-octanoyl-L-lysine => Enzyme N6-(dihydrolipoyl)lysine. [Lipoyl-carrier protein E2]-N6-octanoyl-L-lysine + [Fe-S] cluster scaffold protein carrying a [4Fe-4S]2+ cluster + 2 S-Adenosyl-L-methionine + 2 Reduced [2Fe-2S] ferredoxin + 8 H+ <=> Enzyme N6-(dihydrolipoyl)lysine + [Fe-S] cluster scaffold protein + 2 Hydrogen sulfide + 4 Fe2+ + 2 L-Methionine + 2 5'-Deoxyadenosine + 2 Oxidized [2Fe-2S] ferredoxin (R12423, EC 2.8.1.8). Catalysed by lipoyl synthase: lipA (HWV23_11225).
Step 3: From the substrate of step 1: Octanoyl-[acp] => [Glycine cleavage system H]-N6-octanoyl-L-lysine. Reaction R12428.
Step 4: [Glycine cleavage system H]-N6-octanoyl-L-lysine => Dihydrolipoylprotein. [Glycine cleavage system H]-N6-octanoyl-L-lysine + [Fe-S] cluster scaffold protein carrying a [4Fe-4S]2+ cluster + 2 S-Adenosyl-L-methionine + 2 Reduced [2Fe-2S] ferredoxin + 8 H+ <=> Dihydrolipoylprotein + [Fe-S] cluster scaffold protein + 2 Hydrogen sulfide + 4 Fe2+ + 2 L-Methionine + 2 5'-Deoxyadenosine + 2 Oxidized [2Fe-2S] ferredoxin (R12424, EC 2.8.1.8). Catalysed by lipoyl synthase: lipA.

[Further reactions]
Dihydrolipoylprotein => Enzyme N6-(dihydrolipoyl)lysine. Dihydrolipoylprotein + Lipoyl-carrier protein E2 <=> Glycine cleavage system H + Enzyme N6-(dihydrolipoyl)lysine (R12432, EC 2.3.1.204). Catalysed by lipoyl-[GcvH]:protein N-lipoyltransferase: HWV23_07400.

[Modules complete in this genome]
Pyruvate oxidation, pyruvate => acetyl-CoA (M00307)
